Pathway: Metabolism of xenobiotics by cytochrome P450 - Asterias amurensis (Northern Pacific seastar)
KEGG pathway aamu00980
Organism: Asterias amurensis (Northern Pacific seastar) (Eukaryotes > Animals > other Deuterostomes > Echinoderms)
Projected from a reference pathway through KEGG orthologs, so not all of it need apply to this organism.
Only part of this genome's gene assignments is listed here.
Class: Metabolism > Xenobiotics biodegradation and metabolism

Reactions:
  (1R,2S)-Naphthalene 1,2-oxide => (1R)-Hydroxy-(2R)-glutathionyl-1,2-dihydronaphthalene. (1R,2S)-Naphthalene 1,2-oxide + Glutathione <=> (1R)-Hydroxy-(2R)-glutathionyl-1,2-dihydronaphthalene (R07002, EC 2.5.1.18). Catalysed by prostaglandin-H2 D-isomerase / glutathione transferase: 139952899.
  (1S,2R)-Naphthalene 1,2-oxide => (1R)-Glutathionyl-(2R)-hydroxy-1,2-dihydronaphthalene. (1S,2R)-Naphthalene 1,2-oxide + Glutathione <=> (1R)-Glutathionyl-(2R)-hydroxy-1,2-dihydronaphthalene (R07003, EC 2.5.1.18). Catalysed by prostaglandin-H2 D-isomerase / glutathione transferase: 139952899.
  (1S,2R)-Naphthalene 1,2-oxide => (1S)-Hydroxy-(2S)-glutathionyl-1,2-dihydronaphthalene. (1S,2R)-Naphthalene 1,2-oxide + Glutathione <=> (1S)-Hydroxy-(2S)-glutathionyl-1,2-dihydronaphthalene (R07004, EC 2.5.1.18). Catalysed by prostaglandin-H2 D-isomerase / glutathione transferase: 139952899.
  1-Nitronaphthalene-7,8-oxide => 1-Nitro-7-hydroxy-8-glutathionyl-7,8-dihydronaphthalene. 1-Nitronaphthalene-7,8-oxide + Glutathione <=> 1-Nitro-7-hydroxy-8-glutathionyl-7,8-dihydronaphthalene (R07023, EC 2.5.1.18). Catalysed by prostaglandin-H2 D-isomerase / glutathione transferase: 139952899.
  1-Nitronaphthalene-7,8-oxide => 1-Nitro-7-glutathionyl-8-hydroxy-7,8-dihydronaphthalene. 1-Nitronaphthalene-7,8-oxide + Glutathione <=> 1-Nitro-7-glutathionyl-8-hydroxy-7,8-dihydronaphthalene (R07024, EC 2.5.1.18). Catalysed by prostaglandin-H2 D-isomerase / glutathione transferase: 139952899.
  1-Nitronaphthalene-5,6-oxide => 1-Nitro-5-hydroxy-6-glutathionyl-5,6-dihydronaphthalene. 1-Nitronaphthalene-5,6-oxide + Glutathione <=> 1-Nitro-5-hydroxy-6-glutathionyl-5,6-dihydronaphthalene (R07025, EC 2.5.1.18). Catalysed by prostaglandin-H2 D-isomerase / glutathione transferase: 139952899.
  1-Nitronaphthalene-5,6-oxide => 1-Nitro-5-glutathionyl-6-hydroxy-5,6-dihydronaphthalene. 1-Nitronaphthalene-5,6-oxide + Glutathione <=> 1-Nitro-5-glutathionyl-6-hydroxy-5,6-dihydronaphthalene (R07026, EC 2.5.1.18). Catalysed by prostaglandin-H2 D-isomerase / glutathione transferase: 139952899.
  Bromobenzene-3,4-oxide => 3,4-Dihydro-3-hydroxy-4-S-glutathionyl bromobenzene. Bromobenzene-3,4-oxide + Glutathione <=> 3,4-Dihydro-3-hydroxy-4-S-glutathionyl bromobenzene (R07069, EC 2.5.1.18). Catalysed by prostaglandin-H2 D-isomerase / glutathione transferase: 139952899.
  Bromobenzene-2,3-oxide => 2,3-Dihydro-2-S-glutathionyl-3-hydroxy bromobenzene. Bromobenzene-2,3-oxide + Glutathione <=> 2,3-Dihydro-2-S-glutathionyl-3-hydroxy bromobenzene (R07070, EC 2.5.1.18). Catalysed by prostaglandin-H2 D-isomerase / glutathione transferase: 139952899.
  Benzo[a]pyrene-7,8-dihydrodiol => 7,8-Dihydro-7-hydroxy-8-S-glutathionyl-benzo[a]pyrene. Benzo[a]pyrene-7,8-dihydrodiol + Glutathione <=> 7,8-Dihydro-7-hydroxy-8-S-glutathionyl-benzo[a]pyrene + H2O (R07084, EC 2.5.1.18). Catalysed by prostaglandin-H2 D-isomerase / glutathione transferase: 139952899.
  Benzo[a]pyrene-4,5-oxide => 4,5-Dihydro-4-hydroxy-5-S-glutathionyl-benzo[a]pyrene. Benzo[a]pyrene-4,5-oxide + Glutathione <=> 4,5-Dihydro-4-hydroxy-5-S-glutathionyl-benzo[a]pyrene (R07083, EC 2.5.1.18). Catalysed by prostaglandin-H2 D-isomerase / glutathione transferase: 139952899.
  2,2-Dichloroacetaldehyde => S-(2,2-Dichloro-1-hydroxy)ethyl glutathione. 2,2-Dichloroacetaldehyde + Glutathione <=> S-(2,2-Dichloro-1-hydroxy)ethyl glutathione (R07091, EC 2.5.1.18). Catalysed by prostaglandin-H2 D-isomerase / glutathione transferase: 139952899.
  1,1-Dichloroethylene epoxide => 2-(S-Glutathionyl)acetyl chloride. 1,1-Dichloroethylene epoxide + Glutathione <=> 2-(S-Glutathionyl)acetyl chloride + Hydrochloric acid (R07092, EC 2.5.1.18). Catalysed by prostaglandin-H2 D-isomerase / glutathione transferase: 139952899.
  2-(S-Glutathionyl)acetyl chloride => 2-(S-Glutathionyl)acetyl glutathione. 2-(S-Glutathionyl)acetyl chloride + Glutathione <=> 2-(S-Glutathionyl)acetyl glutathione + Hydrochloric acid (R07094, EC 2.5.1.18). Catalysed by prostaglandin-H2 D-isomerase / glutathione transferase: 139952899.
  Chloroacetyl chloride => S-(2-Chloroacetyl)glutathione. Chloroacetyl chloride + Glutathione <=> S-(2-Chloroacetyl)glutathione + Hydrochloric acid (R07093, EC 2.5.1.18). Catalysed by prostaglandin-H2 D-isomerase / glutathione transferase: 139952899.
  Chloral hydrate => Trichloroacetate. Chloral hydrate + NAD+ <=> Trichloroacetate + NADH + H+ (R07104, EC 1.2.1.5). Catalysed by aldehyde dehydrogenase (NAD(P)+): 139943262.
  Chloral hydrate => Trichloroethanol. Chloral hydrate + NADH + H+ <=> Trichloroethanol + NAD+ + H2O (R07105, EC 1.1.1.1). Catalysed by S-(hydroxymethyl)glutathione dehydrogenase / alcohol dehydrogenase: 139952984.
  Trichloroethanol <=> Trichloroethanol glucuronide. Trichloroethanol + UDP-glucuronate <=> Trichloroethanol glucuronide + UDP (R07106, EC 2.4.1.17). Catalysed by glucuronosyltransferase: 139935262, 139948853.
  Trichloroethene => S-(1,2-Dichlorovinyl)glutathione. Trichloroethene + Glutathione <=> S-(1,2-Dichlorovinyl)glutathione + Hydrochloric acid (R07100, EC 2.5.1.18). Catalysed by prostaglandin-H2 D-isomerase / glutathione transferase: 139952899.
  2-Bromoacetaldehyde => S-(Formylmethyl)glutathione. 2-Bromoacetaldehyde + Glutathione <=> S-(Formylmethyl)glutathione + Hydrobromic acid (R07116, EC 2.5.1.18). Catalysed by prostaglandin-H2 D-isomerase / glutathione transferase: 139952899.
  1,2-Dibromoethane => Glutathione episulfonium ion. 1,2-Dibromoethane + Glutathione + H+ <=> Glutathione episulfonium ion + 2 Hydrobromic acid (R07113, EC 2.5.1.18). Catalysed by prostaglandin-H2 D-isomerase / glutathione transferase: 139952899.
  Aflatoxin B1-exo-8,9-epoxide => Aflatoxin B1exo-8,9-epoxide-GSH. Aflatoxin B1-exo-8,9-epoxide + Glutathione <=> Aflatoxin B1exo-8,9-epoxide-GSH (R09409, EC 2.5.1.18). Catalysed by prostaglandin-H2 D-isomerase / glutathione transferase: 139952899.
  Links 4-(Methylnitrosamino)-1-(3-pyridyl)-1-butanol and 4-(Methylnitrosamino)-1-(3-pyridyl)-1-butanol glucuronide. 4-(Methylnitrosamino)-1-(3-pyridyl)-1-butanol + UDP-glucuronate <=> 4-(Methylnitrosamino)-1-(3-pyridyl)-1-butanol glucuronide + UDP (R09426, EC 2.4.1.17). Catalysed by glucuronosyltransferase: 139935262, 139948853.
  Links 4-(Methylnitrosamino)-1-(3-pyridyl)-1-butanol and NNAL-N-glucuronide. 4-(Methylnitrosamino)-1-(3-pyridyl)-1-butanol + UDP-glucuronate <=> NNAL-N-glucuronide + UDP (R09427, EC 2.4.1.17). Catalysed by glucuronosyltransferase: 139935262, 139948853.
